A KEGG organism pathway
Organism: Taylorella equigenitalis 14/56 (Prokaryotes > Bacteria > Betaproteobacteria > Taylorella)
Projected from a reference pathway through KEGG orthologs, so not all of it need apply to this organism.

## Reaction sequence 1
Step 1: Pyruvate + Thiamin diphosphate => 2-(alpha-Hydroxyethyl)thiamine diphosphate. Pyruvate + Thiamin diphosphate <=> 2-(alpha-Hydroxyethyl)thiamine diphosphate + CO2 (R00014, EC 1.2.4.1). Catalysed by pyruvate dehydrogenase E1 component: aceE (KUK_0619).
Step 2: 2-(alpha-Hydroxyethyl)thiamine diphosphate + Enzyme N6-(lipoyl)lysine <=> [Dihydrolipoyllysine-residue acetyltransferase] S-acetyldihydrolipoyllysine + Thiamin diphosphate (R03270, EC 1.2.4.1). Catalysed by pyruvate dehydrogenase E1 component: aceE.
Step 3: [Dihydrolipoyllysine-residue acetyltransferase] S-acetyldihydrolipoyllysine <=> Acetyl-CoA + Enzyme N6-(dihydrolipoyl)lysine. Acetyl-CoA + Enzyme N6-(dihydrolipoyl)lysine <=> CoA + [Dihydrolipoyllysine-residue acetyltransferase] S-acetyldihydrolipoyllysine (R02569, EC 2.3.1.12). Catalysed by pyruvate dehydrogenase E2 component (dihydrolipoyllysine-residue acetyltransferase): aceF (KUK_0620).
Alternative to steps 1-3: Pyruvate => Acetyl-CoA. Pyruvate + CoA + NAD+ <=> Acetyl-CoA + CO2 + NADH + H+ (R00209, EC 1.2.1.104). Catalysed by pyruvate dehydrogenase E1 component: aceE; dihydrolipoyl dehydrogenase: odhL (KUK_0572), lpdA (KUK_0621); pyruvate dehydrogenase E2 component (dihydrolipoyllysine-residue acetyltransferase): aceF.
Step 4: Enzyme N6-(dihydrolipoyl)lysine <=> Enzyme N6-(lipoyl)lysine. Enzyme N6-(dihydrolipoyl)lysine + NAD+ <=> Enzyme N6-(lipoyl)lysine + NADH + H+ (R07618, EC 1.8.1.4). Catalysed by dihydrolipoyl dehydrogenase: odhL, lpdA.

## Further reactions
(S)-Malate <=> Pyruvate + CO2. (S)-Malate + NADP+ <=> Pyruvate + CO2 + NADPH + H+ (R00216, EC 1.1.1.40). Catalysed by malate dehydrogenase (oxaloacetate-decarboxylating)(NADP+): maeB (KUK_0569).
Oxaloacetate <=> (S)-Malate. (S)-Malate + NAD+ <=> Oxaloacetate + NADH + H+ (R00342, EC 1.1.1.37). Catalysed by malate dehydrogenase: KUK_1306.
Pyruvate <=> Phosphoenolpyruvate. ATP + Pyruvate + H2O <=> AMP + Phosphoenolpyruvate + Orthophosphate (R00199, EC 2.7.9.2). Catalysed by pyruvate, water dikinase: pps (KUK_0650).
Acetate <=> Acetyl adenylate. ATP + Acetate <=> Diphosphate + Acetyl adenylate (R00316, EC 6.2.1.1). Catalysed by acetyl-CoA synthetase: KUK_0449.
Acetyl adenylate <=> Acetyl-CoA. Acetyl adenylate + CoA <=> AMP + Acetyl-CoA (R00236, EC 6.2.1.1). Catalysed by acetyl-CoA synthetase: KUK_0449.
Acetate <=> Acetyl-CoA. Succinyl-CoA + Acetate <=> Acetyl-CoA + Succinate (R10343, EC 2.8.3.18). Catalysed by succinyl-CoA:acetate CoA-transferase: KUK_1431.
Acetyl-CoA => Malonyl-CoA. ATP + Acetyl-CoA + HCO3- <=> ADP + Orthophosphate + Malonyl-CoA (R00742, EC 6.4.1.2). Catalysed by acetyl-CoA carboxylase, biotin carboxylase subunit: fabG (KUK_0276); acetyl-CoA carboxylase carboxyl transferase subunit alpha: accA (KUK_0467); acetyl-CoA carboxylase carboxyl transferase subunit beta: accD (KUK_0066); acetyl-CoA carboxylase biotin carboxyl carrier protein: fabE (KUK_0275).
Acetyl-CoA => alpha-Isopropylmalate. alpha-Isopropylmalate + CoA <=> Acetyl-CoA + 3-Methyl-2-oxobutanoic acid + H2O (R01213, EC 2.3.3.13). Catalysed by 2-isopropylmalate synthase: leuA (KUK_0894).
(S)-Malate <=> Fumarate. (S)-Malate <=> Fumarate + H2O (R01082, EC 4.2.1.2). Catalysed by fumarate hydratase, class I: fumA (KUK_0125).
(S)-Lactate => Pyruvate. (S)-Lactate + 2 Ferricytochrome c <=> Pyruvate + 2 Ferrocytochrome c + 2 H+ (R00196, EC 1.1.2.3). Catalysed by L-lactate dehydrogenase (cytochrome): KUK_0535.
(R)-S-Lactoylglutathione => (R)-Lactate. (R)-S-Lactoylglutathione + H2O <=> Glutathione + (R)-Lactate (R01736, EC 3.1.2.6). Catalysed by hydroxyacylglutathione hydrolase: gloB (KUK_0299).
Ethanol => Acetaldehyde. Ethanol + Ubiquinone <=> Acetaldehyde + Ubiquinol (R09479, EC 1.1.5.5). Catalysed by alcohol dehydrogenase (quinone), cytochrome c subunit: adhB (KUK_0751).

The pathway described above: Pyruvate metabolism - Taylorella equigenitalis 14/56
KEGG pathway teg00620
Class: Metabolism > Carbohydrate metabolism

## Modules complete in this genome
Pyruvate oxidation, pyruvate => acetyl-CoA (M00307)
